L-valine biosynthesis in Alteromonas australica

Class: Amino-acid biosynthesis. Proteins placed by automatic annotation (unreviewed entries).

Sub-pathway: L-valine from pyruvate
Step 1 of 4: acetolactate synthase (EC 2.2.1.6). Genes: EP13_02490 (A0A075NSV9), ilvH (EP13_02495, A0A075NYH8)
  2 pyruvate + H(+) = (2S)-2-acetolactate + CO2 [RHEA:25249]
Step 2 of 4: ketol-acid reductoisomerase (NADP(+)) (EC 1.1.1.86); ketol-acid reductoisomerase [NAD(P)(+)] (EC 1.1.1.383). Genes: ilvC (EP13_18905, A0A075P6P0)
  (2R)-2,3-dihydroxy-3-methylbutanoate + NADP(+) = (2S)-2-acetolactate + NADPH + H(+) [RHEA:22068]
  (2R,3R)-2,3-dihydroxy-3-methylpentanoate + NADP(+) = (S)-2-ethyl-2-hydroxy-3-oxobutanoate + NADPH + H(+) [RHEA:13493]
Step 3 of 4: dihydroxy-acid dehydratase (EC 4.2.1.9). Genes: ilvD (EP13_18885, A0A075P422)
  (2R,3R)-2,3-dihydroxy-3-methylpentanoate = (S)-3-methyl-2-oxopentanoate + H2O [RHEA:27694]
  (2R)-2,3-dihydroxy-3-methylbutanoate = 3-methyl-2-oxobutanoate + H2O [RHEA:24809]
Step 4 of 4: branched-chain-amino-acid transaminase (EC 2.6.1.42). Genes: EP13_18080 (A0A075PAR6)
  L-valine + 2-oxoglutarate = 3-methyl-2-oxobutanoate + L-glutamate [RHEA:24813]
  L-isoleucine + 2-oxoglutarate = (S)-3-methyl-2-oxopentanoate + L-glutamate [RHEA:24801]
  L-leucine + 2-oxoglutarate = 4-methyl-2-oxopentanoate + L-glutamate [RHEA:18321]
